Protein lipoylation via exogenous pathway in Spiroplasma chinense

Class: Protein modification. Proteins placed by automatic annotation (unreviewed entries).

Sub-pathway: protein N(6)-(lipoyl)lysine from lipoate
Step 1 of 2: lipoate--protein ligase (EC 6.3.1.20). Genes: lplA (SCHIN_v1c08300, A0A5B9Y5C7)
  L-lysyl-[lipoyl-carrier protein] + (R)-lipoate + ATP = N(6)-[(R)-lipoyl]-L-lysyl-[lipoyl-carrier protein] + AMP + diphosphate + H(+) [RHEA:49288]
